A KEGG organism pathway
Organism: Saccharomonospora viridis (Prokaryotes > Bacteria > Actinomycetota > Saccharomonospora)
Projected from a reference pathway through KEGG orthologs, so not all of it need apply to this organism.

Reaction sequence 1:
1) Pyruvate + Thiamin diphosphate => 2-(alpha-Hydroxyethyl)thiamine diphosphate. Pyruvate + Thiamin diphosphate <=> 2-(alpha-Hydroxyethyl)thiamine diphosphate + CO2 (R00014, EC 1.2.4.1). Catalysed by pyruvate dehydrogenase E1 component: Svir_10310, Svir_14180.
2) 2-(alpha-Hydroxyethyl)thiamine diphosphate + Enzyme N6-(lipoyl)lysine <=> [Dihydrolipoyllysine-residue acetyltransferase] S-acetyldihydrolipoyllysine + Thiamin diphosphate (R03270, EC 1.2.4.1). Catalysed by pyruvate dehydrogenase E1 component: Svir_10310, Svir_14180.
3) [Dihydrolipoyllysine-residue acetyltransferase] S-acetyldihydrolipoyllysine => Acetyl-CoA + Enzyme N6-(dihydrolipoyl)lysine. Acetyl-CoA + Enzyme N6-(dihydrolipoyl)lysine <=> CoA + [Dihydrolipoyllysine-residue acetyltransferase] S-acetyldihydrolipoyllysine (R02569, EC 2.3.1.12). Catalysed by pyruvate dehydrogenase E2 component (dihydrolipoyllysine-residue acetyltransferase): Svir_10490.
* Alternative to steps 1-3: Pyruvate => Acetyl-CoA. Pyruvate + CoA + NAD+ <=> Acetyl-CoA + CO2 + NADH + H+ (R00209, EC 1.2.1.104). Catalysed by pyruvate dehydrogenase E1 component: Svir_10310, Svir_14180; dihydrolipoyl dehydrogenase: Svir_10500, Svir_11020; pyruvate dehydrogenase E2 component (dihydrolipoyllysine-residue acetyltransferase): Svir_10490.
4) Enzyme N6-(dihydrolipoyl)lysine <=> Enzyme N6-(lipoyl)lysine. Enzyme N6-(dihydrolipoyl)lysine + NAD+ <=> Enzyme N6-(lipoyl)lysine + NADH + H+ (R07618, EC 1.8.1.4). Catalysed by dihydrolipoyl dehydrogenase: Svir_10500, Svir_11020.

Reaction sequence 2:
1) Octanoyl-[acp] => [Lipoyl-carrier protein E2]-N6-octanoyl-L-lysine. Octanoyl-[acp] + Lipoyl-carrier protein E2 <=> [Lipoyl-carrier protein E2]-N6-octanoyl-L-lysine + Acyl-carrier protein (R12427, EC 2.3.1.181). Catalysed by lipoyl(octanoyl) transferase: Svir_10460.
2) [Lipoyl-carrier protein E2]-N6-octanoyl-L-lysine => Enzyme N6-(dihydrolipoyl)lysine. [Lipoyl-carrier protein E2]-N6-octanoyl-L-lysine + [Fe-S] cluster scaffold protein carrying a [4Fe-4S]2+ cluster + 2 S-Adenosyl-L-methionine + 2 Reduced [2Fe-2S] ferredoxin + 8 H+ <=> Enzyme N6-(dihydrolipoyl)lysine + [Fe-S] cluster scaffold protein + 2 Hydrogen sulfide + 4 Fe2+ + 2 L-Methionine + 2 5'-Deoxyadenosine + 2 Oxidized [2Fe-2S] ferredoxin (R12423, EC 2.8.1.8). Catalysed by lipoyl synthase: Svir_10420.
3) From the substrate of step 1: Octanoyl-[acp] => [Glycine cleavage system H]-N6-octanoyl-L-lysine. Octanoyl-[acp] + Glycine cleavage system H <=> [Glycine cleavage system H]-N6-octanoyl-L-lysine + Acyl-carrier protein (R12428, EC 2.3.1.181). Catalysed by lipoyl(octanoyl) transferase: Svir_10460.
4) [Glycine cleavage system H]-N6-octanoyl-L-lysine => Dihydrolipoylprotein. [Glycine cleavage system H]-N6-octanoyl-L-lysine + [Fe-S] cluster scaffold protein carrying a [4Fe-4S]2+ cluster + 2 S-Adenosyl-L-methionine + 2 Reduced [2Fe-2S] ferredoxin + 8 H+ <=> Dihydrolipoylprotein + [Fe-S] cluster scaffold protein + 2 Hydrogen sulfide + 4 Fe2+ + 2 L-Methionine + 2 5'-Deoxyadenosine + 2 Oxidized [2Fe-2S] ferredoxin (R12424, EC 2.8.1.8). Catalysed by lipoyl synthase: Svir_10420.

Reaction sequence 3:
1) Glycine + Lipoylprotein <=> [Protein]-S8-aminomethyldihydrolipoyllysine + CO2 (R03425, EC 1.4.4.2). Catalysed by glycine cleavage system P protein (glycine dehydrogenase): Svir_13320.
2) [Protein]-S8-aminomethyldihydrolipoyllysine + Tetrahydrofolate <=> Dihydrolipoylprotein + 5,10-Methylenetetrahydrofolate + Ammonia (R04125, EC 2.1.2.10). Catalysed by glycine cleavage system T protein (aminomethyltransferase): Svir_13330.
3) Dihydrolipoylprotein <=> Lipoylprotein. Dihydrolipoylprotein + NAD+ <=> Lipoylprotein + NADH + H+ (R03815, EC 1.8.1.4). Catalysed by dihydrolipoyl dehydrogenase: Svir_10500, Svir_11020.
4) From the substrate of step 2: Glycine + Tetrahydrofolate => Ammonia + 5,10-Methylenetetrahydrofolate. Glycine + Tetrahydrofolate + NAD+ <=> 5,10-Methylenetetrahydrofolate + Ammonia + CO2 + NADH + H+ (R01221, EC 1.4.1.27). Catalysed by glycine cleavage system P protein (glycine dehydrogenase): Svir_13320; dihydrolipoyl dehydrogenase: Svir_10500, Svir_11020; glycine cleavage system T protein (aminomethyltransferase): Svir_13330; glycine cleavage system H protein: Svir_13340.

Further reactions:
* Links Enzyme N6-(dihydrolipoyl)lysine + 2-Methylpropanoyl-CoA and [Dihydrolipoyllysine-residue (2-methylpropanoyl)transferase] S-(2-methylpropanoyl)dihydrolipoyllysine. 2-Methylpropanoyl-CoA + Enzyme N6-(dihydrolipoyl)lysine <=> CoA + [Dihydrolipoyllysine-residue (2-methylpropanoyl)transferase] S-(2-methylpropanoyl)dihydrolipoyllysine (R02662, EC 2.3.1.168). Catalysed by 2-oxoisovalerate dehydrogenase E2 component (dihydrolipoyl transacylase): Svir_38880.
* Links Enzyme N6-(dihydrolipoyl)lysine + (S)-2-Methylbutanoyl-CoA and [Dihydrolipoyllysine-residue (2-methylpropanoyl)transferase] S-(2-methylbutanoyl)dihydrolipoyllysine. (S)-2-Methylbutanoyl-CoA + Enzyme N6-(dihydrolipoyl)lysine <=> CoA + [Dihydrolipoyllysine-residue (2-methylpropanoyl)transferase] S-(2-methylbutanoyl)dihydrolipoyllysine (R03174, EC 2.3.1.168). Catalysed by 2-oxoisovalerate dehydrogenase E2 component (dihydrolipoyl transacylase): Svir_38880.
* Links Enzyme N6-(dihydrolipoyl)lysine + 3-Methylbutanoyl-CoA and [Dihydrolipoyllysine-residue (2-methylpropanoyl)transferase] S-(3-methylbutanoyl)dihydrolipoyllysine. 3-Methylbutanoyl-CoA + Enzyme N6-(dihydrolipoyl)lysine <=> CoA + [Dihydrolipoyllysine-residue (2-methylpropanoyl)transferase] S-(3-methylbutanoyl)dihydrolipoyllysine (R04097, EC 2.3.1.168). Catalysed by 2-oxoisovalerate dehydrogenase E2 component (dihydrolipoyl transacylase): Svir_38880.
* 2-Oxoglutarate + Thiamin diphosphate => 3-Carboxy-1-hydroxypropyl-ThPP. 2-Oxoglutarate + Thiamin diphosphate <=> 3-Carboxy-1-hydroxypropyl-ThPP + CO2 (R00621, EC 1.2.4.2). Catalysed by multifunctional 2-oxoglutarate metabolism enzyme: Svir_30580.
* 3-Carboxy-1-hydroxypropyl-ThPP + Enzyme N6-(lipoyl)lysine <=> [Dihydrolipoyllysine-residue succinyltransferase] S-succinyldihydrolipoyllysine + Thiamin diphosphate (R03316, EC 1.2.4.2). Catalysed by multifunctional 2-oxoglutarate metabolism enzyme: Svir_30580.
* Links Thiamin diphosphate + 3-Methyl-2-oxobutanoic acid and 2-Methyl-1-hydroxypropyl-ThPP. 3-Methyl-2-oxobutanoic acid + Thiamin diphosphate <=> 2-Methyl-1-hydroxypropyl-ThPP + CO2 (R07599, EC 1.2.4.4). Catalysed by 2-oxoisovalerate dehydrogenase E1 component subunit alpha: Svir_38860; 2-oxoisovalerate dehydrogenase E1 component subunit beta: Svir_38870.
* Links 2-Methyl-1-hydroxypropyl-ThPP + Enzyme N6-(lipoyl)lysine and Thiamin diphosphate + [Dihydrolipoyllysine-residue (2-methylpropanoyl)transferase] S-(2-methylpropanoyl)dihydrolipoyllysine. 2-Methyl-1-hydroxypropyl-ThPP + Enzyme N6-(lipoyl)lysine <=> [Dihydrolipoyllysine-residue (2-methylpropanoyl)transferase] S-(2-methylpropanoyl)dihydrolipoyllysine + Thiamin diphosphate (R07600, EC 1.2.4.4). Catalysed by 2-oxoisovalerate dehydrogenase E1 component subunit alpha: Svir_38860; 2-oxoisovalerate dehydrogenase E1 component subunit beta: Svir_38870.
* Links Thiamin diphosphate + 4-Methyl-2-oxopentanoate and 3-Methyl-1-hydroxybutyl-ThPP. 4-Methyl-2-oxopentanoate + Thiamin diphosphate <=> 3-Methyl-1-hydroxybutyl-ThPP + CO2 (R07601, EC 1.2.4.4). Catalysed by 2-oxoisovalerate dehydrogenase E1 component subunit alpha: Svir_38860; 2-oxoisovalerate dehydrogenase E1 component subunit beta: Svir_38870.
* Links 3-Methyl-1-hydroxybutyl-ThPP + Enzyme N6-(lipoyl)lysine and Thiamin diphosphate + [Dihydrolipoyllysine-residue (2-methylpropanoyl)transferase] S-(3-methylbutanoyl)dihydrolipoyllysine. 3-Methyl-1-hydroxybutyl-ThPP + Enzyme N6-(lipoyl)lysine <=> [Dihydrolipoyllysine-residue (2-methylpropanoyl)transferase] S-(3-methylbutanoyl)dihydrolipoyllysine + Thiamin diphosphate (R07602, EC 1.2.4.4). Catalysed by 2-oxoisovalerate dehydrogenase E1 component subunit alpha: Svir_38860; 2-oxoisovalerate dehydrogenase E1 component subunit beta: Svir_38870.
* Links Thiamin diphosphate + (S)-3-Methyl-2-oxopentanoic acid and 2-Methyl-1-hydroxybutyl-ThPP. (S)-3-Methyl-2-oxopentanoic acid + Thiamin diphosphate <=> 2-Methyl-1-hydroxybutyl-ThPP + CO2 (R07603, EC 1.2.4.4). Catalysed by 2-oxoisovalerate dehydrogenase E1 component subunit alpha: Svir_38860; 2-oxoisovalerate dehydrogenase E1 component subunit beta: Svir_38870.
* Links 2-Methyl-1-hydroxybutyl-ThPP + Enzyme N6-(lipoyl)lysine and Thiamin diphosphate + [Dihydrolipoyllysine-residue (2-methylpropanoyl)transferase] S-(2-methylbutanoyl)dihydrolipoyllysine. 2-Methyl-1-hydroxybutyl-ThPP + Enzyme N6-(lipoyl)lysine <=> [Dihydrolipoyllysine-residue (2-methylpropanoyl)transferase] S-(2-methylbutanoyl)dihydrolipoyllysine + Thiamin diphosphate (R07604, EC 1.2.4.4). Catalysed by 2-oxoisovalerate dehydrogenase E1 component subunit alpha: Svir_38860; 2-oxoisovalerate dehydrogenase E1 component subunit beta: Svir_38870.
* [Dihydrolipoyllysine-residue succinyltransferase] S-succinyldihydrolipoyllysine => Succinyl-CoA + Enzyme N6-(dihydrolipoyl)lysine. Succinyl-CoA + Enzyme N6-(dihydrolipoyl)lysine <=> CoA + [Dihydrolipoyllysine-residue succinyltransferase] S-succinyldihydrolipoyllysine (R02570, EC 2.3.1.61). Catalysed by multifunctional 2-oxoglutarate metabolism enzyme: Svir_30580.

Name of this pathway: Lipoic acid metabolism - Saccharomonospora viridis
KEGG pathway svi00785
Class: Metabolism > Metabolism of cofactors and vitamins

Modules complete in this genome:
* Glycine cleavage system (M00621)
* Pyruvate oxidation, pyruvate => acetyl-CoA (M00307)
* Lipoic acid biosynthesis, plants and bacteria, octanoyl-ACP => dihydrolipoyl-E2/H (M00881)
